A KEGG organism pathway
Organism: Serinicoccus hydrothermalis (Prokaryotes > Bacteria > Actinomycetota > Serinicoccus)
Derived from the reference map by orthology, which does not show that the pathway is active here.

Reactions:
Propanoyl-CoA <=> Propenoyl-CoA. Propanoyl-CoA + Oxygen <=> Propenoyl-CoA + Hydrogen peroxide (R12356, EC 1.3.3.6). Catalysed by acyl-CoA oxidase: SGUI_2849.
Propenoyl-CoA <=> 3-Hydroxypropionyl-CoA. 3-Hydroxypropionyl-CoA <=> Propenoyl-CoA + H2O (R03045, EC 4.2.1.17). Catalysed by enoyl-CoA hydratase: SGUI_1218; 3-hydroxyacyl-CoA dehydrogenase / enoyl-CoA hydratase / 3-hydroxybutyryl-CoA epimerase: SGUI_0783.
beta-Alanine <=> 3-Oxopropanoate. beta-Alanine + 2-Oxoglutarate <=> 3-Oxopropanoate + L-Glutamate (R00908, EC 2.6.1.19, 2.6.1.55). Catalysed by 4-aminobutyrate aminotransferase: SGUI_0409, SGUI_0860; taurine---2-oxoglutarate transaminase: SGUI_2484.
3-Ureidopropionate <=> beta-Alanine. 3-Ureidopropionate + H2O <=> beta-Alanine + CO2 + Ammonia (R00905, EC 3.5.1.6). Catalysed by beta-ureidopropionase / N-carbamoyl-L-amino-acid hydrolase: SGUI_2337.
3-Aminopropanal => beta-Alanine. 3-Aminopropanal + NAD+ + H2O <=> beta-Alanine + NADH + H+ (R00904, EC 1.2.1.3). Catalysed by aldehyde dehydrogenase (NAD+): SGUI_0786, SGUI_1271.
4-Aminobutyraldehyde => 4-Aminobutanoate. 4-Aminobutyraldehyde + NAD+ + H2O <=> 4-Aminobutanoate + NADH + H+ (R02549, EC 1.2.1.3). Catalysed by aldehyde dehydrogenase (NAD+): SGUI_0786, SGUI_1271.

This pathway is beta-Alanine metabolism - Serinicoccus hydrothermalis.
KEGG pathway serj00410
Class: Metabolism > Metabolism of other amino acids
